Organism: Caenimonas sedimenti. Proteins placed by automatic annotation (unreviewed entries).

Sub-pathway: 1,4-dihydroxy-2-naphthoate from chorismate
Step 6 of 7: 1,4-dihydroxy-2-naphthoyl-CoA synthase (EC 4.1.3.36). Genes: badI (FN976_09920, A0A562ZSH4)
  2-succinylbenzoyl-CoA + H(+) = 1,4-dihydroxy-2-naphthoyl-CoA + H2O [RHEA:26562]

Pathway: 1,4-dihydroxy-2-naphthoate biosynthesis (quinol/quinone metabolism) in Caenimonas sedimenti.
